LPS core biosynthesis in Parabacteroides goldsteinii dnLKV18

Class: Bacterial outer membrane biogenesis. Proteins placed by automatic annotation (unreviewed entries).

Member: lipid IVA 3-deoxy-D-manno-octulosonic acid transferase (EC 2.4.99.12). Genes: C803_05081 (S0GEW7)
  lipid IVA (E. coli) + CMP-3-deoxy-beta-D-manno-octulosonate = alpha-Kdo-(2->6)-lipid IVA (E. coli) + CMP + H(+) [RHEA:28066]
